L-methionine biosynthesis via de novo pathway in Luteipulveratus halotolerans

Class: Amino-acid biosynthesis. Proteins placed by automatic annotation (unreviewed entries).

Sub-pathway: L-homocysteine from O-succinyl-L-homoserine
Step 1 of 1. Genes: metZ (VV01_09975, A0A0L6CHX1)
  O-succinyl-L-homoserine + hydrogen sulfide = L-homocysteine + succinate [RHEA:27826]

Sub-pathway: L-homoserine from L-aspartate
Step 1 of 3: aspartate kinase (EC 2.7.2.4). Genes: VV01_01120 (A0A0L6CDX0)
  L-aspartate + ATP = 4-phospho-L-aspartate + ADP [RHEA:23776]
Step 2 of 3: aspartate-semialdehyde dehydrogenase (EC 1.2.1.11). Genes: asd (VV01_01125, A0A0L6CE38)
  L-aspartate 4-semialdehyde + phosphate + NADP(+) = 4-phospho-L-aspartate + NADPH + H(+) [RHEA:24284]
Step 3 of 3: homoserine dehydrogenase (EC 1.1.1.3). Genes: VV01_04655 (A0A0L6CGA4)
  L-homoserine + NAD(+) = L-aspartate 4-semialdehyde + NADH + H(+) [RHEA:15757]
  L-homoserine + NADP(+) = L-aspartate 4-semialdehyde + NADPH + H(+) [RHEA:15761]

Sub-pathway: L-methionine from L-homocysteine (MetH route)
Step 1 of 1: methionine synthase (EC 2.1.1.13). Genes: VV01_07715 (A0A0L6CNG5)
  (6S)-5-methyl-5,6,7,8-tetrahydrofolate + L-homocysteine = (6S)-5,6,7,8-tetrahydrofolate + L-methionine [RHEA:11172]

Sub-pathway: O-acetyl-L-homoserine from L-homoserine
Step 1 of 1: homoserine O-acetyltransferase (EC 2.3.1.31). Genes: metXA (VV01_06500, A0A0L6CNF1)
  L-homoserine + acetyl-CoA = O-acetyl-L-homoserine + CoA [RHEA:13701]
